Arginine and proline metabolism - Geospiza fortis (medium ground-finch)
KEGG pathway gfr00330
Organism: Geospiza fortis (medium ground-finch) (Eukaryotes > Animals > Birds > Passeriformes)
The steps and any description are KEGG's general ones. This genome's genes are matched to them by orthology.
Class: Metabolism > Amino acid metabolism

Proline metabolism (module M00972, complete in this genome):
1. L-Ornithine <=> L-Glutamate 5-semialdehyde. L-Ornithine + 2-Oxoglutarate <=> L-Glutamate 5-semialdehyde + L-Glutamate (R00667, EC 2.6.1.13). Catalysed by ornithine--oxo-acid transaminase: OAT (102041294).
2. L-Glutamate 5-semialdehyde <=> (S)-1-Pyrroline-5-carboxylate. L-Glutamate 5-semialdehyde <=> (S)-1-Pyrroline-5-carboxylate + H2O (R03314). Non-enzymatic.
3. (S)-1-Pyrroline-5-carboxylate <=> L-Proline. L-Proline + NAD+ <=> (S)-1-Pyrroline-5-carboxylate + NADH + H+ (R01248, EC 1.5.1.2). Catalysed by pyrroline-5-carboxylate reductase: PYCR1 (102032141), PYCR3 (102039504). Alternatively: L-Proline + NADP+ <=> (S)-1-Pyrroline-5-carboxylate + NADPH + H+ (R01251, EC 1.5.1.2). Catalysed by pyrroline-5-carboxylate reductase: PYCR1, PYCR3.
4. L-Proline => (S)-1-Pyrroline-5-carboxylate. L-Proline + Quinone <=> (S)-1-Pyrroline-5-carboxylate + Hydroquinone (R01253, EC 1.5.5.2). Catalysed by proline dehydrogenase: 102044361.

Creatine pathway (module M00047, complete in this genome):
1. L-Arginine <=> Guanidinoacetate. L-Arginine + Glycine <=> L-Ornithine + Guanidinoacetate (R00565, EC 2.1.4.1). Catalysed by glycine amidinotransferase: GATM (102039697).
2. Guanidinoacetate => Creatine. S-Adenosyl-L-methionine + Guanidinoacetate <=> S-Adenosyl-L-homocysteine + Creatine (R01883, EC 2.1.1.2). Catalysed by guanidinoacetate N-methyltransferase: GAMT (102031970).
3. Creatine => Phosphocreatine. ATP + Creatine <=> ADP + Phosphocreatine (R01881, EC 2.7.3.2). Catalysed by creatine kinase: CKB (102033924), CKMT2 (102037451), CKMT1B (102038795), 102039632; creatine kinase M-type: 102032754.
4. Phosphocreatine => Creatinine. Phosphocreatine <=> Creatinine + Orthophosphate (R07420). Non-enzymatic.

Proline biosynthesis, glutamate => proline (module M00015, complete in this genome):
1. L-Glutamate => L-Glutamyl 5-phosphate. ATP + L-Glutamate <=> ADP + L-Glutamyl 5-phosphate (R00239, EC 2.7.2.11). Catalysed by delta-1-pyrroline-5-carboxylate synthetase: ALDH18A1 (102035419).
2. L-Glutamyl 5-phosphate => L-Glutamate 5-semialdehyde. L-Glutamate 5-semialdehyde + Orthophosphate + NADP+ <=> L-Glutamyl 5-phosphate + NADPH + H+ (R03313, EC 1.2.1.41). Catalysed by delta-1-pyrroline-5-carboxylate synthetase: ALDH18A1.
3. L-Glutamate 5-semialdehyde <=> (S)-1-Pyrroline-5-carboxylate. L-Glutamate 5-semialdehyde <=> (S)-1-Pyrroline-5-carboxylate + H2O (R03314). Non-enzymatic.
4. (S)-1-Pyrroline-5-carboxylate <=> L-Proline. Reaction R01251 (PYCR1, PYCR3), as in step 3 of module M00972.

Polyamine biosynthesis, arginine => ornithine => putrescine (module M00134, complete in this genome):
1. L-Arginine => L-Ornithine. L-Arginine + H2O <=> L-Ornithine + Urea (R00551, EC 3.5.3.1). Catalysed by arginase: ARG2 (102033250).
2. L-Ornithine => Putrescine. L-Ornithine <=> Putrescine + CO2 (R00670, EC 4.1.1.17). Catalysed by ornithine decarboxylase: ODC1 (102033323).

GABA biosynthesis, eukaryotes, putrescine => GABA (module M00135, complete in this genome):
1. Putrescine => N-Acetylputrescine. Reaction R01156. No gene is listed for this step.
2. N-Acetylputrescine => N4-Acetylaminobutanal. N-Acetylputrescine + H2O + Oxygen <=> N4-Acetylaminobutanal + Ammonia + Hydrogen peroxide (R04025, EC 1.4.3.4). Catalysed by monoamine oxidase: MAOB (102042435), MAOA (102042598).
3. N4-Acetylaminobutanal => 4-Acetamidobutanoate. N4-Acetylaminobutanal + NAD+ + H2O <=> 4-Acetamidobutanoate + NADH + H+ (R05050, EC 1.2.1.3). Catalysed by aldehyde dehydrogenase (NAD+): ALDH2 (102032726), 102036822, 102038576; aldehyde dehydrogenase family 9 member A1: ALDH9A1 (102035153); aldehyde dehydrogenase family 7 member A1: ALDH7A1 (102042249).
4. 4-Acetamidobutanoate => 4-Aminobutanoate. Reaction R01987. No gene is listed for this step.

Polyamine biosynthesis, arginine => agmatine => putrescine => spermidine (module M00133, partly present):
1. L-Arginine => Agmatine. L-Arginine <=> Agmatine + CO2 (R00566, EC 4.1.1.19). Catalysed by arginine decarboxylase: AZIN2 (102043426).
2. Agmatine => Putrescine. Reaction R01157. No gene is listed for this step.
3. New starting compound: S-Adenosyl-L-methionine => S-Adenosylmethioninamine. S-Adenosyl-L-methionine + H+ <=> S-Adenosylmethioninamine + CO2 (R00178, EC 4.1.1.50). Catalysed by S-adenosylmethionine decarboxylase: AMD1 (102035668).
4. S-Adenosylmethioninamine + Putrescine => Spermidine. S-Adenosylmethioninamine + Putrescine <=> 5'-Methylthioadenosine + Spermidine (R01920, EC 2.5.1.16). Catalysed by spermidine synthase: SRM (102040286).

Further reactions:
L-Glutamate 5-semialdehyde => L-Glutamate. L-Glutamate 5-semialdehyde + NADP+ + H2O <=> L-Glutamate + NADPH + H+ (R13148, EC 1.2.1.88). Catalysed by 1-pyrroline-5-carboxylate dehydrogenase: ALDH4A1 (102043933).
L-Arginine => N(omega)-Hydroxyarginine. L-Arginine + Oxygen + NADPH + H+ <=> N(omega)-Hydroxyarginine + NADP+ + H2O (R00558, EC 1.14.13.39). Catalysed by nitric-oxide synthase, brain: NOS1 (102042821); nitric-oxide synthase, inducible: NOS2 (102044468).
N(omega)-Hydroxyarginine => Nitric oxide. NADPH + 2 N(omega)-Hydroxyarginine + 2 Oxygen + H+ <=> NADP+ + 2 Nitric oxide + 2 L-Citrulline + 2 H2O (R00111, EC 1.14.13.39). Catalysed by nitric-oxide synthase, brain: NOS1; nitric-oxide synthase, inducible: NOS2.
4-Guanidinobutanoate <=> 4-Aminobutanoate. 4-Guanidinobutanoate + H2O <=> 4-Aminobutanoate + Urea (R01990, EC 3.5.3.7). Catalysed by taurocyamine/4-guanidinobutanoate/3-guanidinopropanoate hydrolase: AGMAT (102034863).
4-Aminobutanoate => 4-Guanidinobutanoate. L-Arginine + 4-Aminobutanoate <=> L-Ornithine + 4-Guanidinobutanoate (R01989, EC 2.1.4.1). Catalysed by glycine amidinotransferase: GATM.
4-Aminobutanoate => Homocarnosine. Homocarnosine + H2O <=> 4-Aminobutanoate + L-Histidine (R01992, EC 3.4.13.18, 3.4.13.20). Catalysed by beta-Ala-His dipeptidase: CNDP1 (102040432); cytosolic nonspecific dipeptidase: CNDP2 (102034558).
4-Aminobutyraldehyde => 4-Aminobutanoate. 4-Aminobutyraldehyde + NADP+ + H2O <=> 4-Aminobutanoate + NADPH + H+ (R01986, EC 1.2.1.3). Catalysed by aldehyde dehydrogenase (NAD+): ALDH2, 102036822, 102038576; aldehyde dehydrogenase family 9 member A1: ALDH9A1; aldehyde dehydrogenase family 7 member A1: ALDH7A1.
4-Aminobutyraldehyde => 4-Aminobutanoate. 4-Aminobutyraldehyde + NAD+ + H2O <=> 4-Aminobutanoate + NADH + H+ (R02549, EC 1.2.1.3). Catalysed by aldehyde dehydrogenase (NAD+): ALDH2, 102036822, 102038576; aldehyde dehydrogenase family 9 member A1: ALDH9A1; aldehyde dehydrogenase family 7 member A1: ALDH7A1.
Putrescine => N-Acetylputrescine. Acetyl-CoA + Putrescine <=> CoA + N-Acetylputrescine (R01154, EC 2.3.1.57). Catalysed by diamine N-acetyltransferase: 102033474, SAT1 (102034901).
S-Adenosylmethioninamine + Spermidine => Spermine. S-Adenosylmethioninamine + Spermidine <=> 5'-Methylthioadenosine + Spermine (R02869, EC 2.5.1.22). Catalysed by spermine synthase: SMS (102034236).
Spermine => Spermidine. Spermine + Oxygen + H2O <=> Spermidine + 3-Aminopropanal + Hydrogen peroxide (R09076, EC 1.5.3.16). Catalysed by spermine oxidase: SMOX (102037069).
L-Glutamate 5-semialdehyde => L-Glutamate. L-Glutamate 5-semialdehyde + NAD+ + H2O <=> L-Glutamate + NADH + H+ (R00245, EC 1.2.1.88). Catalysed by 1-pyrroline-5-carboxylate dehydrogenase: ALDH4A1.
(S)-1-Pyrroline-5-carboxylate => L-Glutamate. (S)-1-Pyrroline-5-carboxylate + NAD+ + 2 H2O <=> L-Glutamate + NADH + H+ (R00707, EC 1.2.1.88). Catalysed by 1-pyrroline-5-carboxylate dehydrogenase: ALDH4A1.
L-Proline => Hydroxyproline. L-Proline + 2-Oxoglutarate + Oxygen <=> Hydroxyproline + Succinate + CO2 (R01252, EC 1.14.11.2). Catalysed by prolyl 4-hydroxylase: P4HA2 (102037596), P4HA3 (102038368), P4HA1 (102040068).
L-1-Pyrroline-3-hydroxy-5-carboxylate => Hydroxyproline. Hydroxyproline + NAD+ <=> L-1-Pyrroline-3-hydroxy-5-carboxylate + NADH + H+ (R03291, EC 1.5.1.2). Catalysed by pyrroline-5-carboxylate reductase: PYCR1, PYCR3.
L-1-Pyrroline-3-hydroxy-5-carboxylate => Hydroxyproline. Hydroxyproline + NADP+ <=> L-1-Pyrroline-3-hydroxy-5-carboxylate + NADPH + H+ (R03293, EC 1.5.1.2). Catalysed by pyrroline-5-carboxylate reductase: PYCR1, PYCR3.
L-4-Hydroxyglutamate semialdehyde => L-erythro-4-Hydroxyglutamate. L-erythro-4-Hydroxyglutamate + NADH + H+ <=> L-4-Hydroxyglutamate semialdehyde + NAD+ + H2O (R05051, EC 1.2.1.88). Catalysed by 1-pyrroline-5-carboxylate dehydrogenase: ALDH4A1.
L-erythro-4-Hydroxyglutamate => (4R)-4-Hydroxy-2-oxoglutarate. L-erythro-4-Hydroxyglutamate + 2-Oxoglutarate <=> (4R)-4-Hydroxy-2-oxoglutarate + L-Glutamate (R05052, EC 2.6.1.1). Catalysed by aspartate aminotransferase, cytoplasmic: GOT1 (102042885); aspartate aminotransferase, mitochondrial: GOT2 (102044635).
(4R)-4-Hydroxy-2-oxoglutarate => Glyoxylate + Pyruvate. (4R)-4-Hydroxy-2-oxoglutarate <=> Pyruvate + Glyoxylate (R00471, EC 4.1.3.16). Catalysed by 4-hydroxy-2-oxoglutarate aldolase: HOGA1 (102042170).
L-1-Pyrroline-3-hydroxy-5-carboxylate => L-erythro-4-Hydroxyglutamate. L-1-Pyrroline-3-hydroxy-5-carboxylate + NAD+ + 2 H2O <=> L-erythro-4-Hydroxyglutamate + NADH + H+ (R04444, EC 1.2.1.88). Catalysed by 1-pyrroline-5-carboxylate dehydrogenase: ALDH4A1.
L-1-Pyrroline-3-hydroxy-5-carboxylate => L-erythro-4-Hydroxyglutamate. L-1-Pyrroline-3-hydroxy-5-carboxylate + NADP+ + 2 H2O <=> L-erythro-4-Hydroxyglutamate + NADPH + H+ (R04445, EC 1.2.1.88). Catalysed by 1-pyrroline-5-carboxylate dehydrogenase: ALDH4A1.
D-Proline => 1-Pyrroline-2-carboxylate. D-Proline + Oxygen <=> 1-Pyrroline-2-carboxylate + Hydrogen peroxide (R02894, EC 1.4.3.3). Catalysed by D-amino-acid oxidase: DAO (102034289).
Peptide => L-Proline. Peptide + H2O <=> L-Proline + Peptide (R00135, EC 3.4.11.5). Catalysed by cytosol aminopeptidase: LAP3 (102033750).
trans-3-Hydroxy-L-proline => 1-Pyrroline-2-carboxylate. trans-3-Hydroxy-L-proline <=> 1-Pyrroline-2-carboxylate + H2O (R04374, EC 4.2.1.77). Catalysed by trans-L-3-hydroxyproline dehydratase: L3HYPDH (102042007).

Modules complete in this genome:
Polyamine biosynthesis, arginine => ornithine => putrescine (M00134)
GABA biosynthesis, eukaryotes, putrescine => GABA (M00135)
Creatine pathway (M00047)
Proline biosynthesis, glutamate => proline (M00015)
Proline degradation, proline => glutamate (M00970)
Proline metabolism (M00972)
